glycine betaine biosynthesis III (plants)

Organism: Zea mays NC350
Source: MaizeGDB_E2P2_NC350 E2P2 pathway table (computationally predicted pathway/genome database)

Reactions in order:
1. choline + dioxygen + 2 reduced ferredoxin [iron-sulfur] cluster + 2 H+ => betaine aldehyde hydrate + H2O + 2 oxidized ferredoxin [iron-sulfur] cluster (EC 1.14.15.7; RXN1F-357)
   enzyme: choline monooxygenase, encoded by Zm00036ab041730, Zm00036ab281770
2. betaine aldehyde hydrate <=> betaine aldehyde + H2O (RXN-6268; spontaneous)
3. betaine aldehyde + NAD+ + H2O => 2 H+ + glycine betaine + NADH (EC 1.2.1.8; BADH-RXN)
   enzyme: betaine-aldehyde dehydrogenase, encoded by Zm00036ab006540, Zm00036ab043160, Zm00036ab133690, Zm00036ab133750, Zm00036ab178190, Zm00036ab184740, Zm00036ab437190

Genes (9): Zm00036ab041730, Zm00036ab281770, Zm00036ab006540, Zm00036ab043160, Zm00036ab133690, Zm00036ab133750, Zm00036ab178190, Zm00036ab184740, Zm00036ab437190

Identifier: PWY1F-353
Synonyms: glycine betaine biosynthesis
Pathway class: Betaine Biosynthesis
Linked pathways: choline -> choline biosynthesis I
Evidence in the reference record: computational

Summary (from the reference record of this pathway):
General background Glycine betaine (N,N,N-trimethylglycine) is a very efficient osmolyte found in a wide range of bacteria and plants, where it is accumulated at high cytoplasmic concentrations in response to osmotic stress, to act as an osmoprotectant. In addition to its osmoprotectant activity, glycine betaine is also a potent protectant against mutagenic compounds [PMID 12730887, 15802867] and radiation-induced damage [PMID 12841603]. Glycine betaine can either be taken up directly from the environment, or synthesized. A common biosynthesis pathway for glycine betaine is from choline, utilizing a two-step pathway with betaine aldehyde as intermediate. This pathway is conserved in bacteria and plants, but shows divergence in the enzymes involved. Gram-negative bacteria, Gram-positive bacteria and higher plants all use a betaine aldehyde dehydrogenase (EC 1.2.1.8) to catalyze the conversion of betaine aldehyde to glycine betaine. The choline-to-betaine aldehyde reaction, however, is divergent: Gram-negative bacteria such as E. coli, Pseudomonas aeruginosa, and Synorhizobium meliloti utilize a choline dehydrogenase (EC 1.1.99.1) (see glycine betaine biosynthesis I (Gram-negative bacteria)), Gram-positive bacteria, such as Bacillus subtilis, use an alcohol dehydrogenase (EC 1.1.1.1) (see glycine betaine biosynthesis II (Gram-positive bacteria)), while high plants use a choline monooxygenase (EC 1.14.15.7) (this pathway). Certain Gram-positive bacteria, such as Arthrobacter pascens and Arthrobacter globiformis, as well as the fungus Cylindrocarpon didymun, use yet another enzyme to catalyze this conversion: they use a soluble choline oxidase that catalyzes both steps (see choline degradation II). There exists at least one more variation for the synthesis of glycine betaine, which is found in several halotolerant bacteria. The pathway was found in Halorhodospira halochloris (previously known as Ectothiorhodospira halochloris) and several other organisms, which synthesize glycine betaine from glycine through a series of methylation reactions [PMID 10896953] (see glycine betaine biosynthesis IV (from glycine)). However, since methylation reactions are among the most energy-consuming processes in nature (the regeneration of one active methyl group of S-adenosylmethionine costs the cell 12 ATP equivalents), it is not surprising that this pathway is less common. About this pathway Glycine betain biosynthesis in plants differs from that in bacteria and animal. Plants convert choline to betaine aldehyde by the activity of choline monooxygenase, a Rieske type iron-sulfur-containing enzyme, whereas bacteria and animals catalyze this reaction utilizing either choline dehydrogenase or choline oxidase. The two enzymes of this pathway have been characterized in plants including spinach and sugar beet. Arabidopsis is generally considered a non-glycine betaine accumulating plant [PMID 12192001], yet data suggests the endogenous glycine betaine level can be induced by cold acclimation and water stress [PMID 11378169].
